Molybdopterin biosynthesis in Nitratireductor OM-1

Genome GCF_003296175.1 (Alphaproteobacteria); 11 of 12 orthologous groups present.

- ModB, ABC-type molybdate transport system, permease component (COG4149): DEJ54_RS01000 (WP_113152921.1, 227 aa)
- ModC, ABC-type molybdate transport system, ATPase component (COG4148): DEJ54_RS01005 (WP_113152922.1, 373 aa)
- MoaA, GTP 3',8-cyclase MoaA (COG2896; EC 4.1.99.22): DEJ54_RS15780 (WP_113156327.1, 334 aa)
- MoaC, Molybdenum cofactor biosynthesis enzyme MoaC (COG0315; EC 4.6.1.17): DEJ54_RS14260 (WP_113155157.1, 164 aa)
- MoaE, Molybdopterin synthase catalytic subunit MoaE (COG0314; EC 2.8.1.12): DEJ54_RS11750 (WP_113154732.1, 156 aa)
- MoaD, Molybdopterin synthase sulfur carrier subunit MoaD (COG1977; EC 2.8.1.12): DEJ54_RS11755 (WP_113154733.1, 85 aa)
- MobA, Molybdopterin-guanine dinucleotide biosynthesis protein A (COG0746; EC 2.7.7.77): DEJ54_RS15795 (WP_113156328.1, 207 aa)
- MobB, Molybdopterin-guanine dinucleotide biosynthesis adapter protein (COG1763): DEJ54_RS15800 (WP_113155409.1, 172 aa)
- ThiF, Molybdopterin biosynthesis adenylyltransferase (COG0476; EC 2.7.7.80): DEJ54_RS06415 (WP_113153835.1, 258 aa)
- MoeA, Molybdopterin Mo-transferase (COG0303; EC 2.10.1.1): DEJ54_RS13540 (WP_113155033.1, 535 aa), DEJ54_RS14255 (WP_113155156.1, 402 aa), DEJ54_RS14525 (WP_113155203.1, 425 aa)
- MoaB, Molybdopterin adenylyltransferase MoaB/MogA (COG0521; EC 2.7.7.75): DEJ54_RS10320 (WP_113154488.1, 184 aa), DEJ54_RS14535 (WP_113155205.1, 181 aa)
Not found in this genome: ModA (COG0725)
